Riboflavin/FAD biosynthesis in Candidatus Sumerlaea chitinivorans

Genome GCA_003290465.1 (Other_Bacteria); 7 of 12 orthologous groups present.

- ribA, GTP cyclohydrolase II (COG0807; EC 3.5.4.25): BRCON_0581 (AXA35358.1, 415 aa)
- RibD1, Diaminohydroxyphosphoribosylaminopyrimidine deaminase (COG0117; EC 3.5.4.26): BRCON_1045 (AXA35822.1, 415 aa)
- RibD2, 5-amino-6-(5-phosphoribosylamino)uracil reductase (COG1985; EC 1.1.1.193): BRCON_1045 (AXA35822.1, 415 aa)
- RibB, 3,4-dihydroxy-2-butanone 4-phosphate synthase (COG0108; EC 4.1.99.12): BRCON_0581 (AXA35358.1, 415 aa)
- RibE, 6,7-dimethyl-8-ribityllumazine synthase (COG0054; EC 2.5.1.78): BRCON_0884 (AXA35661.1, 164 aa)
- RibC, Riboflavin synthase (COG0307; EC 2.5.1.9): BRCON_0580 (AXA35357.1, 203 aa)
- RibF1, FAD synthase (COG0196; EC 2.7.7.2): BRCON_1357 (AXA36134.1, 330 aa)
Not found in this genome: gch3 (COG2429), ArfB (COG1402), RibCA (COG1731), RifK (COG1339), RibL (COG0615)
